Vitamins and Cofactor Biosynthesis in Pelagicola litorisediminis CECT 8287
Subsystem of EMBL GEMs Pelagicola litorisediminis CECT 8287, a genome-scale metabolic model of Pelagicola litorisediminis CECT 8287. It holds 4 reactions and 5 genes.
The model file names no subsystems; reactions are grouped by the subsystem or pathway that their identifiers have in BiGG, VMH, KEGG or MetaCyc, so a group may be only a fragment of its pathway.

1. Acyl Carrier Protein Synthase, EC 3.6.1.-
   CoA + H2O -> 2 H+ + Pantetheine 4'-phosphate + Adenosine 3',5'-bisphosphate  (cytosol)
   Genes: WP_085892396.1

2. Oxygen Independent coproporphyrinogen-III oxidase
   2 S-Adenosyl-L-methionine + Coproporphyrinogen III + 2 NADPH + 2 Ferredoxin (oxidized form 4:2) -> 2 CO2 + 2 5'-Deoxyadenosine + 2 H+ + 2 L-Methionine + 2 NADP+ + Protoporphyrinogen IX + 2 Ferredoxin (reduced form 4:2)  (cytosol)
   Genes: WP_085892410.1

3. 5,10-methylenetetrahydrofolate reductase (FADH2), EC 1.7.99.5
   FADH2 + H+ + 5,10-Methylenetetrahydrofolate -> 5-Methyltetrahydrofolate + FAD  (cytosol)
   Genes: WP_085890316.1 or WP_085893626.1

4. Phosphopantothenate-cysteine ligase, EC 6.3.2.5
   D-4'-Phosphopantothenate + CTP + L-Cysteine -> N-((R)-4-Phosphopantothenoyl)-L-cysteine + CDP + H+ + Phosphate  (cytosol)
   Genes: WP_085891256.1

Genes: WP_085892396.1, WP_085892410.1, WP_085890316.1, WP_085893626.1, WP_085891256.1